Polypeptide chain elongation in Humibacter ginsenosidimutans

Class: Protein biosynthesis. Proteins placed by automatic annotation (unreviewed entries).

Other members. Genes: efp (FPZ11_02680, A0A5B8M1N0)
